Histidine metabolism - Azoarcus olearius BH72
KEGG pathway azo00340
Organism: Azoarcus olearius BH72 (Prokaryotes > Bacteria > Betaproteobacteria > Azoarcus)
Projected from a reference pathway through KEGG orthologs, so not all of it need apply to this organism.
Class: Metabolism > Amino acid metabolism

Histidine biosynthesis, PRPP => histidine (module M00026, complete in this genome)
1) 5-Phospho-alpha-D-ribose 1-diphosphate <=> 1-(5-Phospho-D-ribosyl)-ATP. 1-(5-Phospho-D-ribosyl)-ATP + Diphosphate <=> ATP + 5-Phospho-alpha-D-ribose 1-diphosphate (R01071, EC 2.4.2.17). Catalysed by ATP phosphoribosyltransferase: hisG (azo0817); ATP phosphoribosyltransferase regulatory subunit: hisZ (azo0937).
2) 1-(5-Phospho-D-ribosyl)-ATP => Phosphoribosyl-AMP. 1-(5-Phospho-D-ribosyl)-ATP + H2O <=> Phosphoribosyl-AMP + Diphosphate (R04035, EC 3.6.1.31). Catalysed by phosphoribosyl-ATP pyrophosphohydrolase: hisE (azo3342).
3) Phosphoribosyl-AMP => 5-(5-Phospho-D-ribosylaminoformimino)-1-(5-phosphoribosyl)-imidazole-4-carboxamide. Phosphoribosyl-AMP + H2O <=> 5-(5-Phospho-D-ribosylaminoformimino)-1-(5-phosphoribosyl)-imidazole-4-carboxamide (R04037, EC 3.5.4.19). Catalysed by phosphoribosyl-AMP cyclohydrolase: hisI (azo3343).
4) 5-(5-Phospho-D-ribosylaminoformimino)-1-(5-phosphoribosyl)-imidazole-4-carboxamide <=> N-(5'-Phospho-D-1'-ribulosylformimino)-5-amino-1-(5''-phospho-D-ribosyl)-4-imidazolecarboxamide (R04640, EC 5.3.1.16). Catalysed by phosphoribosylformimino-5-aminoimidazole carboxamide ribotide isomerase: hisA (azo3345).
5) N-(5'-Phospho-D-1'-ribulosylformimino)-5-amino-1-(5''-phospho-D-ribosyl)-4-imidazolecarboxamide => D-erythro-1-(Imidazol-4-yl)glycerol 3-phosphate. N-(5'-Phospho-D-1'-ribulosylformimino)-5-amino-1-(5''-phospho-D-ribosyl)-4-imidazolecarboxamide + L-Glutamine <=> D-erythro-1-(Imidazol-4-yl)glycerol 3-phosphate + 1-(5'-Phosphoribosyl)-5-amino-4-imidazolecarboxamide + L-Glutamate (R04558, EC 4.3.2.10). Catalysed by imidazole glycerol-phosphate synthase subunit HisF: hisF (azo3344); imidazole glycerol-phosphate synthase subunit HisH: hisH (azo3346).
6) D-erythro-1-(Imidazol-4-yl)glycerol 3-phosphate => 3-(Imidazol-4-yl)-2-oxopropyl phosphate. D-erythro-1-(Imidazol-4-yl)glycerol 3-phosphate <=> 3-(Imidazol-4-yl)-2-oxopropyl phosphate + H2O (R03457, EC 4.2.1.19). Catalysed by imidazoleglycerol-phosphate dehydratase: hisB (azo3347).
7) 3-(Imidazol-4-yl)-2-oxopropyl phosphate <=> L-Histidinol phosphate. L-Histidinol phosphate + 2-Oxoglutarate <=> 3-(Imidazol-4-yl)-2-oxopropyl phosphate + L-Glutamate (R03243, EC 2.6.1.9). Catalysed by histidinol-phosphate aminotransferase: hisC1 (azo1069), hisC2 (azo3348).
8) L-Histidinol phosphate => L-Histidinol. L-Histidinol phosphate + H2O <=> L-Histidinol + Orthophosphate (R03013, EC 3.1.3.15). Catalysed by histidinol-phosphatase: imp (azo3824); histidinol-phosphatase: azo3139.
9) L-Histidinol => L-Histidinal. L-Histidinol + NAD+ <=> L-Histidinal + NADH + H+ (R03012, EC 1.1.1.23). Catalysed by histidinol dehydrogenase: hisD (azo0818).
10) L-Histidinal => L-Histidine. L-Histidinal + H2O + NAD+ <=> L-Histidine + NADH + H+ (R01163, EC 1.1.1.23). Catalysed by histidinol dehydrogenase: hisD.

Further reactions
- N-Formyl-L-glutamate => L-Glutamate. N-Formyl-L-glutamate + H2O <=> Formate + L-Glutamate (R00525, EC 3.5.1.68). Catalysed by N-formylglutamate deformylase: hutG (azo3002).
- L-Glutamate + L-Cysteine => gamma-L-Glutamyl-L-cysteine. ATP + L-Glutamate + L-Cysteine <=> ADP + Orthophosphate + gamma-L-Glutamyl-L-cysteine (R00894, EC 6.3.2.2). Catalysed by glutamate---cysteine ligase: gshA (azo3756).
- L-Histidine => Hercynine. L-Histidine + 3 S-Adenosyl-L-methionine + H+ <=> Hercynine + 3 S-Adenosyl-L-homocysteine (R01169, EC 2.1.1.44). Catalysed by L-histidine Nalpha-methyltransferase: azo1723.
- Imidazole-4-acetaldehyde => Imidazole-4-acetate. Imidazole-4-acetaldehyde + NAD+ + H2O <=> Imidazole-4-acetate + NADH + H+ (R04065, EC 1.2.1.3). Catalysed by aldehyde dehydrogenase (NAD+): aldH (azo0215), cddD (azo2852).
- N-Methylhistamine => Methylimidazole acetaldehyde. N-Methylhistamine + H2O + Oxygen <=> Methylimidazole acetaldehyde + Ammonia + Hydrogen peroxide (R04674, EC 1.4.3.4). Catalysed by monoamine oxidase: azo2784.

Modules complete in this genome
- Histidine biosynthesis, PRPP => histidine (M00026)
